beta-Alanine metabolism - Roseivivax sp. THAF197b
KEGG pathway rot00410
Organism: Roseivivax sp. THAF197b (Prokaryotes > Bacteria > Alphaproteobacteria > Roseivivax)
Genes are placed on KEGG's reference pathway by orthology. The organism may not use every step.
Class: Metabolism > Metabolism of other amino acids

Pyrimidine degradation, uracil => beta-alanine, thymine => 3-aminoisobutanoate (module M00046, complete in this genome)
(1) Uracil <=> 5,6-Dihydrouracil. 5,6-Dihydrouracil + NAD+ <=> Uracil + NADH + H+ (R00977, EC 1.3.1.1). Catalysed by dihydropyrimidine dehydrogenase (NAD+) subunit PreT: preT (FIV09_11720); dihydropyrimidine dehydrogenase (NAD+) subunit PreA: preA (FIV09_11715).
(2) 5,6-Dihydrouracil <=> 3-Ureidopropionate. 5,6-Dihydrouracil + H2O <=> 3-Ureidopropionate (R02269, EC 3.5.2.2). Catalysed by dihydropyrimidinase: dht (FIV09_11695).
(3) 3-Ureidopropionate <=> beta-Alanine. 3-Ureidopropionate + H2O <=> beta-Alanine + CO2 + Ammonia (R00905, EC 3.5.1.6). Catalysed by beta-ureidopropionase / N-carbamoyl-L-amino-acid hydrolase: amaB (FIV09_11700).
(4) New starting compound: Thymine => (R)-5,6-Dihydrothymine. (R)-5,6-Dihydrothymine + NAD+ <=> Thymine + NADH + H+ (R11026, EC 1.3.1.1). Catalysed by dihydropyrimidine dehydrogenase (NAD+) subunit PreT: preT; dihydropyrimidine dehydrogenase (NAD+) subunit PreA: preA.
(5) (R)-5,6-Dihydrothymine => (R)-3-Ureidoisobutyrate. (R)-5,6-Dihydrothymine + H2O <=> (R)-3-Ureidoisobutyrate (R03055, EC 3.5.2.2). Catalysed by dihydropyrimidinase: dht.
(6) (R)-3-Ureidoisobutyrate => (R)-3-Amino-2-methylpropanoate. (R)-3-Ureidoisobutyrate + H2O <=> (R)-3-Amino-2-methylpropanoate + CO2 + Ammonia (R04666, EC 3.5.1.6). Catalysed by beta-ureidopropionase / N-carbamoyl-L-amino-acid hydrolase: amaB.

Further reactions
* Propenoyl-CoA <=> 3-Hydroxypropionyl-CoA. 3-Hydroxypropionyl-CoA <=> Propenoyl-CoA + H2O (R03045, EC 4.2.1.17). Catalysed by 3-hydroxyacyl-CoA dehydrogenase / enoyl-CoA hydratase / 3-hydroxybutyryl-CoA epimerase: fadJ2 (FIV09_13625).
* 3-Oxopropanoate => Acetyl-CoA. 3-Oxopropanoate + CoA + NAD+ <=> Acetyl-CoA + CO2 + NADH + H+ (R00705, EC 1.2.1.18, 1.2.1.27). Catalysed by malonate-semialdehyde dehydrogenase (acetylating) / methylmalonate-semialdehyde dehydrogenase: mmsA (FIV09_10010).
* 3-Oxopropanoate => Acetyl-CoA. 3-Oxopropanoate + CoA + NADP+ <=> Acetyl-CoA + CO2 + NADPH + H+ (R00706, EC 1.2.1.18). Catalysed by malonate-semialdehyde dehydrogenase (acetylating) / methylmalonate-semialdehyde dehydrogenase: mmsA.
* beta-Alanine <=> 3-Oxopropanoate. beta-Alanine + 2-Oxoglutarate <=> 3-Oxopropanoate + L-Glutamate (R00908, EC 2.6.1.19). Catalysed by 4-aminobutyrate aminotransferase / (S)-3-amino-2-methylpropionate transaminase / 5-aminovalerate transaminase: davT (FIV09_08365).
* beta-Alanine => Pantothenate. ATP + (R)-Pantoate + beta-Alanine <=> AMP + Diphosphate + Pantothenate (R02473, EC 6.3.2.1). Catalysed by pantoate--beta-alanine ligase: panC (FIV09_16170).
* Malonyl-CoA => Acetyl-CoA. Malonyl-CoA <=> Acetyl-CoA + CO2 (R00233, EC 4.1.1.9). Catalysed by malonyl-CoA decarboxylase: FIV09_10535.
* 3-Aminopropanal => beta-Alanine. 3-Aminopropanal + NAD+ + H2O <=> beta-Alanine + NADH + H+ (R00904, EC 1.2.1.3). Catalysed by aldehyde dehydrogenase (NAD+): aldA (FIV09_15985), ald2 (FIV09_16015).
* 4-Aminobutyraldehyde => 4-Aminobutanoate. 4-Aminobutyraldehyde + NAD+ + H2O <=> 4-Aminobutanoate + NADH + H+ (R02549, EC 1.2.1.3). Catalysed by aldehyde dehydrogenase (NAD+): aldA, ald2.

Compounds on the reference map, across all species
Acetyl-CoA; L-Aspartate; Malonyl-CoA; beta-Alanine; Propanoyl-CoA; Uracil; L-Histidine; 3-Oxopropanoate; Spermidine; 4-Aminobutanoate; Malonate; Carnosine; 5,6-Dihydrouracil; 4-Aminobutyraldehyde; Spermine; Propynoate; Pantothenate; Propenoyl-CoA; 1,3-Diaminopropane; 3-Hydroxypropanoate; N-Acetyl-beta-alanine; beta-Alanyl-N(pi)-methyl-L-histidine; beta-Alanyl-CoA; 3-Ureidopropionate; D-4'-Phosphopantothenate; Quinolinate; beta-Alanyl-L-arginine; beta-Alanyl-L-lysine; 3-Aminopropanal; 3-Hydroxypropionyl-CoA; beta-Nitropropanoate; 3-Aminopropiononitrile

Modules complete in this genome
* Pyrimidine degradation, uracil => beta-alanine, thymine => 3-aminoisobutanoate (M00046)

Related pathways
* Fatty acid biosynthesis; Pyrimidine metabolism; Alanine, aspartate and glutamate metabolism; Arginine and proline metabolism; Cyanoamino acid metabolism; Propanoate metabolism; Pantothenate and CoA biosynthesis
